formaldehyde assimilation III (dihydroxyacetone cycle) in Halopteris paniculata
Subsystem of phaeogem Halopteris paniculata, a genome-scale metabolic model of Halopteris paniculata. It holds 11 reactions and 48 genes.

reaction | equation | compartment | EC | gene rule | PMID
1,6-Diphosphofructose aldolase | β-D-fructofuranose 1,6-bisphosphate ⇌ D-glyceraldehyde 3-phosphate + glycerone phosphate | cytosol | - | (H_paniculata_contig6831_14753_1) or (H_paniculata_contig17243_4035_1) or (H_paniculata_contig2256_6008_1) or (H_paniculata_contig13740_2302_1) or (H_paniculata_contig948_17223_1) or (H_paniculata_contig675_14656_1) or (H_paniculata_contig5451_12906_1) or (H_paniculata_contig6162_13881_1) | -
D-Glyceraldehyde-3-phosphate ketol-isomerase | D-glyceraldehyde 3-phosphate ⇌ glycerone phosphate | cytosol | - | (H_paniculata_contig6971_14915_1 and H_paniculata_contig2885_7866_1) or (H_paniculata_contig7393_15367_1 and H_paniculata_contig9949_17533_1) | -
Sedoheptulose-7-phosphate:D-glyceraldehyde-3-phosphate | D-sedoheptulose 7-phosphate + D-glyceraldehyde 3-phosphate ⇌ D-ribose 5-phosphate + D-xylulose 5-phosphate | cytosol | - | (H_paniculata_contig4586_11484_1) or (H_paniculata_contig2664_7279_1) or (H_paniculata_contig3351_8977_1) or (H_paniculata_contig5323_12732_1) or (H_paniculata_contig14889_2912_1) or (H_paniculata_contig22161_5874_1 and H_paniculata_contig18599_4593_1) | -
D-Ribose-5-phosphate ketol-isomerase | D-ribose 5-phosphate ⇌ D-ribulose 5-phosphate | cytosol | - | (H_paniculata_contig2462_6677_1 and H_paniculata_contig13262_2038_1) or (H_paniculata_contig4145_10657_1) or (H_paniculata_contig13262_2038_1) or (H_paniculata_contig2462_6677_1) or (H_paniculata_contig8133_16150_1) or (H_paniculata_contig5629_13152_1) | -
D-Ribulose-5-phosphate 3-epimerase | D-ribulose 5-phosphate ⇌ D-xylulose 5-phosphate | cytosol | - | (H_paniculata_contig2694_7371_1) or (H_paniculata_contig911_16944_1) or (H_paniculata_contig765_15647_1 and H_paniculata_contig911_16944_1) or (H_paniculata_contig765_15647_1) or (H_paniculata_contig40607_10493_1) | -
D-Fructose 6-phosphate:D-glyceraldehyde-3-phosphate glycolaldehyde transferase | D-erythrose 4-phosphate + D-xylulose 5-phosphate ⇌ β-D-fructofuranose 6-phosphate + D-glyceraldehyde 3-phosphate | cytosol | - | (H_paniculata_contig4586_11484_1) or (H_paniculata_contig3351_8977_1) or (H_paniculata_contig14889_2912_1) or (H_paniculata_contig5323_12732_1) or (H_paniculata_contig2664_7279_1) or (H_paniculata_contig22161_5874_1 and H_paniculata_contig18599_4593_1) | -
Sedoheptulose-7-phosphate:D-glyceraldehyde-3-phosphate | D-sedoheptulose 7-phosphate + D-glyceraldehyde 3-phosphate ⇌ β-D-fructofuranose 6-phosphate + D-erythrose 4-phosphate | cytosol | - | H_paniculata_contig126_1630_1 | -
D-Glyceraldehyde-3-phosphate:NAD+ oxidoreductase(phosphorylating) | D-glyceraldehyde 3-phosphate + phosphate + NAD+ ⇌ H+ + 3-phospho-D-glyceroyl phosphate + NADH | cytosol | - | (H_paniculata_contig6334_14128_1) or (H_paniculata_contig4444_11225_1) or (H_paniculata_contig4862_11989_1) or (H_paniculata_contig11536_987_1) or (H_paniculata_contig6413_14226_1) | -
ATP:3-phospho-D-glycerate 1-phosphotransferase | 3-phospho-D-glycerate + ATP ⇌ 3-phospho-D-glyceroyl phosphate + ADP | cytosol | - | (H_paniculata_contig7393_15367_1 and H_paniculata_contig9949_17533_1) or (H_paniculata_contig2379_6431_1) or (H_paniculata_contig9949_17533_1) or (H_paniculata_contig1840_4512_1) or (H_paniculata_contig84_16405_1) or (H_paniculata_contig6971_14915_1) or (H_paniculata_contig1840_4512_1 and H_paniculata_contig6836_14758_1) or (H_paniculata_contig6971_14915_1 and H_paniculata_contig2885_7866_1) or (H_paniculata_contig1522_3071_1) or (H_paniculata_contig7393_15367_1) or (H_paniculata_contig396_10281_1) or (H_paniculata_contig2885_7866_1) | -
D-fructose 1,6-diphosphatase | β-D-fructofuranose 1,6-bisphosphate + H2O → β-D-fructofuranose 6-phosphate + phosphate | cytosol | - | (H_paniculata_contig3603_9571_1) or (H_paniculata_contig1508_3013_1) or (H_paniculata_contig15964_3459_1) or (H_paniculata_contig43652_11093_1) or (H_paniculata_contig7078_15036_1 and H_paniculata_contig15964_3459_1) or (H_paniculata_contig3603_9571_1 and H_paniculata_contig748_15462_1 and H_paniculata_contig7078_15036_1 and H_paniculata_contig15964_3459_1) or (H_paniculata_contig7078_15036_1) or (H_paniculata_contig748_15462_1) or (H_paniculata_contig1590_3419_1) | -
ATP:glycerone phosphotransferase | dihydroxyacetone + ATP → H+ + glycerone phosphate + ADP | cytosol | - | H_paniculata_contig2517_6849_1 | -